Cysteine and methionine metabolism in Cryptococcus neoformans var. neoformans serotype D (strain B-3501A)
Subsystem of Path2Models BMID000000141997, a genome-scale metabolic model of Cryptococcus neoformans var. neoformans serotype D (strain B-3501A). It holds 38 reactions and 26 genes.
The model assigns no subsystems; reactions are grouped by the KEGG pathway of their KEGG reaction, so a group may be only a fragment of its pathway. Arrows are two-way because the pipeline did not curate directions.

1. L-serine hydro-lyase (adding homocysteine; L-cystathionine-forming) (MNXR1363_i), EC 4.2.1.22
   H2O + L-cystathionine dizwitterion <=> homocysteine zwitterion + L-serine  (intracellular)
   Genes: CNBA5980

2. 5-Methyltetrahydropteroyltri-L-glutamate:L-homocysteine S-methyltransferase (MNXR7613_i), EC 2.1.1.14
   homocysteine zwitterion + 5-methyltetrahydropteroyltri-L-glutamate(4-) <=> tetrahydropteroyltri-L-glutamate(4-) + L-methionine zwitterion  (intracellular)
   Genes: CNBK1240 or CNBJ0940

3. R07396 (MNXR32571_i), EC 2.6.1.2, 2.6.1.42, 2.6.1.5, 2.6.1.57, 2.6.1.6, 2.6.1.73
   4-methylthio-2-oxobutanoate + L-glutamate <=> 2-oxoglutarate + L-methionine zwitterion  (intracellular)
   Genes: CNBB2510 or CNBF0280

4. L-cysteate:2-oxoglutarate aminotransferase (MNXR31786_i), EC 2.6.1.1
   2-oxoglutarate + L-cysteate(1-) <=> 3-sulfonatopyruvate(2-) + L-glutamate  (intracellular)
   Genes: CNBM0840

5. 3-sulfino-L-alanine:2-oxoglutarate aminotransferase (MNXR54915_i), EC 2.6.1.-, 2.6.1.1
   2-oxoglutarate + 3-sulfino-L-alanine <=> 3-sulfinyl-pyruvate + L-glutamate  (intracellular)
   Genes: CNBM0840

6. L-Cysteine:2-oxoglutarate aminotransferase (MNXR30967_i), EC 2.6.1.1, 2.6.1.3
   2-oxoglutarate + L-cysteine zwitterion <=> 3-mercaptopyruvate + L-glutamate  (intracellular)
   Genes: CNBM0840

7. 3-Mercaptopyruvate:cyanide sulfurtransferase (MNXR5885_i), EC 2.8.1.2
   pyruvate + trioxidosulfanidosulfate(1-) <=> 3-mercaptopyruvate + HSO(3)(-)  (intracellular)
   Genes: CNBD2630

8. L-cysteine:2-oxoglutarate aminotransferase (MNXR1357_i), EC 2.6.1.1
   2-oxoglutarate + L-cysteine zwitterion <=> 3-mercaptopyruvate + glutamate(1-)  (intracellular)
   Genes: CNBM0840

9. O-acetyl-L-homoserine acetate-lyase (L-homocysteine forming) (MNXR14935_i), EC 2.5.1.49
   H(+) + thioredoxin + trioxidosulfanidosulfate(1-) + O-acetyl-L-homoserine zwitterion <=> homocysteine zwitterion + thioredoxin disulfide + acetate + HSO(3)(-)  (intracellular)
   Genes: CNBC6060

10. O3-acetyl-L-serine:hydrogen-sulfide 2-amino-2-carboxyethyltransferase (MNXR30965_i), EC 2.5.1.47, 2.5.1.49, 2.5.1.65, 4.2.99.8
   acetate + L-cysteine zwitterion <=> O-acetyl-L-serine zwitterion + hydrogen sulfide  (intracellular)
   Genes: CNBI0940 or CNBL2560

11. O4-succinyl-L-homoserine:hydrogen sulfide S-(3-amino-3-carboxypropyl)transferase (MNXR32404_i), EC 2.5.1.-, 2.5.1.48, 4.2.99.9
   O-succinyl-L-homoserinate(1-) + hydrogen sulfide <=> homocysteine zwitterion + succinate(2-)  (intracellular)
   Genes: CNBC6060

12. S-Adenosyl-L-homocysteine hydrolase (MNXR578_i), EC 3.3.1.1
   S-adenosyl-L-homocysteine + H2O <=> homocysteine zwitterion + adenosine  (intracellular)
   Genes: CNBD5970

13. S-Adenosyl-L-methionine:L-homocysteine S-methyltransferase (MNXR2929_i), EC 2.1.1.-, 2.1.1.10
   H(+) + S-adenosyl-L-homocysteine + L-methionine zwitterion <=> homocysteine zwitterion + S-adenosyl-L-methionine  (intracellular)
   Genes: CNBJ0940 or CNBK1240

14. S-adenosyl-L-methionine carboxy-lyase [(5-deoxy-5-adenosyl)(3-aminopropyl)methylsulfonium-forming] (MNXR484_i), EC 4.1.1.50
   H(+) + S-adenosyl-L-methionine <=> CO(2) + S-adenosylmethioninaminium  (intracellular)
   Genes: CNBA0130

15. S-adenosylmethioninamine:putrescine 3-aminopropyltransferase (MNXR4892_i), EC 2.5.1.16
   H(+) + spermidine(3+) + 5'-S-methyl-5'-thioadenosine <=> putrescine + S-adenosylmethioninaminium  (intracellular)
   Genes: CNBG3640

16. S-adenosylmethioninamine:spermidine 3-aminopropyltransferase (MNXR4895_i), EC 2.5.1.16, 2.5.1.22
   H(+) + 5'-S-methyl-5'-thioadenosine + spermine(4+) <=> spermidine(3+) + S-adenosylmethioninaminium  (intracellular)
   Genes: CNBG3640

17. ATP:L-methionine S-adenosyltransferase (MNXR3487_i), EC 2.5.1.6
   H2O + ATP + L-methionine zwitterion <=> diphosphate(3-) + S-adenosyl-L-methionine + phosphate  (intracellular)
   Genes: CNBA3860 or CNBB3480

18. 5-Methyltetrahydrofolate:L-homocysteine S-methyltransferase (MNXR3495_i), EC 2.1.1.13, 2.1.1.14
   L-methionine zwitterion + (6S)-5,6,7,8-tetrahydrofolate <=> homocysteine zwitterion + 5-methyltetrahydrofolate(2-)  (intracellular)
   Genes: CNBJ0940 or CNBK1240

19. Trimethylaminoacetate:L-homosysteine S-methyltransferase (MNXR949_i), EC 2.1.1.5
   homocysteine zwitterion + betaine <=> N,N-dimethylglycine zwitterion + L-methionine zwitterion  (intracellular)
   Genes: CNBJ0940 or CNBK1240

20. L-methionine:oxidized-thioredoxin S-oxidoreductase (MNXR3500_i), EC 1.8.4.13, 1.8.4.14, 1.8.4.5
   thioredoxin + L-methionine S-oxide <=> thioredoxin disulfide + H2O + L-methionine zwitterion  (intracellular)
   Genes: CNBN1100

21. L-Methionine:oxygen oxidoreductase (deaminating) (MNXR10201_i), EC 1.4.3.2
   H2O + dioxygen + L-methionine zwitterion <=> NH4(+) + hydrogen peroxide + 4-methylthio-2-oxobutanoate  (intracellular)
   Genes: CNBB2510 or CNBF0280

22. 1,2-dihydroxy-5-(methylthio)pent-1-en-3-one:oxygen oxidoreductase (formate-forming) (MNXR57228_i), EC 1.13.11.54
   H(+) + 4-methylthio-2-oxobutanoate + formate <=> dioxygen + 1,2-dihydroxy-3-keto-5-methylthiopentene  (intracellular)
   Genes: CNBI3200

23. 1,2-dihydroxy-5-(methylthio)pent-1-en-3-one:oxygen oxidoreductase (formate- and CO-forming) (MNXR60401_i), EC 1.13.11.53
   H(+) + dioxygen + 1,2-dihydroxy-3-keto-5-methylthiopentene <=> H(+) + 3-(methylthio)propionate + carbon monoxide(1+) + formate  (intracellular)
   Genes: CNBI3200

24. L-cystathionine cysteine-lyase (deaminating; 2-oxobutanoate-forming) (MNXR1358_i), EC 4.4.1.1
   H2O + L-cystathionine dizwitterion <=> NH4(+) + 2-oxobutanoate + L-cysteine zwitterion  (intracellular)
   Genes: CNBN1680

25. O-Succinyl-L-homoserine succinate-lyase (deaminating; 2-oxobutanoate-forming) (MNXR4845_i), EC 2.5.1.48, 4.2.99.9
   H(+) + H2O + O-succinyl-L-homoserinate(1-) <=> 2 H(+) + NH4(+) + 2-oxobutanoate + succinate(2-)  (intracellular)
   Genes: CNBC6060

26. L-Cystine L-Cysteine-lyase (deaminating) (MNXR1351_i), EC 4.4.1.1, 4.4.1.8
   H2O + L-cystine zwitterion <=> NH4(+) + pyruvate + 3-disulfanyl-L-alanine zwitterion  (intracellular)
   Genes: CNBN1680

27. L-Cysteine hydrogen-sulfide-lyase (deaminating; pyruvate-forming) (MNXR32753_i), EC 4.1.99.1, 4.4.1.1, 4.4.1.8
   H2O + L-cysteine zwitterion <=> H(+) + NH4(+) + pyruvate + hydrogen sulfide  (intracellular)
   Genes: CNBN1680

28. O-acetyl-L-homoserine:hydrogen sulfide S-(3-amino-3-carboxypropyl)transferase (MNXR30666_i), EC 2.5.1.49, 4.2.99.10, 4.2.99.8
   O-acetyl-L-homoserine zwitterion + hydrogen sulfide <=> homocysteine zwitterion + acetate  (intracellular)
   Genes: CNBC6060

29. O-Acetyl-L-homoserine succinate-lyase (adding cysteine) (MNXR3488_i), EC 2.5.1.48, 2.5.1.49, 4.2.99.9
   H(+) + acetate + L-cystathionine dizwitterion <=> L-cysteine zwitterion + O-acetyl-L-homoserine zwitterion  (intracellular)
   Genes: CNBC6060

30. Acetyl-CoA:L-homoserine O-acetyltransferase (MNXR3046_i), EC 2.3.1.31
   CoA + O-acetyl-L-homoserine zwitterion <=> acetyl-CoA(4-) + L-homoserine zwitterion  (intracellular)
   Genes: CNBE2760 or CNBI1850

31. L-Homoserine:NAD+ oxidoreductase (MNXR3044_i), EC 1.1.1.3
   H(+) + NADH(2-) + L-aspartate 4-semialdehyde <=> L-homoserine zwitterion + NAD(+)  (intracellular)
   Genes: CNBJ1420

32. L-homoserine:NADP+ oxidoreductase (MNXR3045_i), EC 1.1.1.3
   H(+) + L-aspartate 4-semialdehyde + NADPH <=> L-homoserine zwitterion + NADP(+)  (intracellular)
   Genes: CNBJ1420

33. L-Aspartate-4-semialdehyde:NADP+ oxidoreductase (phosphorylating) (MNXR832_i), EC 1.2.1.11
   H(+) + 4-phosphonato-L-aspartic acid(2-) + NADPH <=> L-aspartate 4-semialdehyde + NADP(+) + phosphate  (intracellular)
   Genes: CNBA2300

34. O-Succinyl-L-homoserine succinate-lyase (adding cysteine) (MNXR4843_i), EC 2.5.1.48, 4.2.99.9
   H(+) + succinate(2-) + L-cystathionine dizwitterion <=> L-cysteine zwitterion + O-succinyl-L-homoserinate(1-)  (intracellular)
   Genes: CNBC6060

35. ATP:L-aspartate 4-phosphotransferase (MNXR861_i), EC 2.7.2.4
   ATP + L-aspartate(1-) <=> 4-phosphonato-L-aspartic acid(2-) + ADP  (intracellular)
   Genes: CNBH1910

36. S-methyl-5-thio-D-ribulose-1-phosphate hydro-lyase (MNXR3469_i), EC 4.2.1.109
   H2O + 5-(methylsulfanyl)-2,3-dioxopentyl phosphate(2-) <=> S-methyl-5-thio-D-ribulose 1-phosphate(2-)  (intracellular)
   Genes: CNBL2300

37. 5-Methylthio-5-deoxy-D-ribose-1-phosphate ketol-isomerase (MNXR3650_i), EC 5.3.1.23
   S-methyl-5-thio-alpha-D-ribose 1-phosphate(2-) <=> S-methyl-5-thio-D-ribulose 1-phosphate(2-)  (intracellular)
   Genes: CNBH2610

38. S-methyl-5'-thioadenosine:phosphate S-methyl-5-thio-alpha-D-ribosyl-transferase (MNXR3639_i), EC 2.4.2.28
   adenine + S-methyl-5-thio-alpha-D-ribose 1-phosphate(2-) <=> 5'-S-methyl-5'-thioadenosine + phosphate  (intracellular)
   Genes: CNBA1480